2490854.3 (emmamglass/ProbioticsAndWomensHealth): Purine metabolism
Organism: Prevotella koreensis
68 reactions and 56 genes.
The model file names no subsystems; reactions are grouped by the subsystem or pathway that their identifiers have in BiGG, VMH, KEGG or MetaCyc, so a group may be only a fragment of its pathway.
Gene identifiers with a prefix, such as nio:NITINOP_1277, appear to be sequence matches in KEGG and can belong to other species.

- APS + PPi -> Sulfate + ATP in the cytosol. Sulfate Adenylyltransferase (EC 2.7.7.4), encoded by nio:NITINOP_1277 or cad:Curi_c25190 or alus:STSP2_00020 or kna:B0W47_02390 or tht:E2K93_01680 or bbt:BBta_6984 or sulr:B649_04385 or fsu:Fisuc_0147.
- ATP + APS <-> 3-phosphoadenylylsulfate + ADP + H+ in the cytosol. Adenylylsulfate Kinase (EC 2.7.1.25), encoded by nio:NITINOP_1277 or cad:Curi_c25190 or alus:STSP2_00020 or kna:B0W47_02390 or bbt:BBta_6984.
- AMP + H2O -> Adenosine + Phosphate in the cytosol. 5'-Nucleotidase (EC 3.1.3.5), encoded by fpla:A4U99_16375 or dun:FDZ78_08885 or peo:AS203_09005 or vma:VAB18032_03575 or pru:PRU_0018 or pbv:AR543_08185.
- Phosphate + Adenosine <-> Adenine + Ribose 1-phosphate in the cytosol. Purine Nucleoside Phosphorylase (EC 2.4.2.1), encoded by pru:PRU_0310.
- Adenine + deoxyribose-1-phosphate -> Phosphate + Deoxyadenosine in the cytosol. Deoxyadenosine:orthophosphate ribosyltransferase (EC 2.4.2.1), encoded by pru:PRU_0310.
- PRPP + Adenine -> PPi + AMP + H+ in the cytosol. ADENPRIBOSYLTRAN-RXN (EC 2.4.2.7, 2.4.2.8), encoded by peo:AS203_11930 or peo:AS203_01995.
- HYXN + Ribose 1-phosphate -> Phosphate + Inosine in the cytosol. Inosine:Phosphate Alpha-D-Ribosyltransferase (EC 2.4.2.1, 2.4.2.15), encoded by pru:PRU_0310.
- IMP + H2O <-> Inosine + Phosphate in the cytosol. 5'-AMP nucleotidase (EC 3.1.3.5, 3.1.3.99), encoded by fpla:A4U99_16375 or dun:FDZ78_08885 or peo:AS203_09005 or vma:VAB18032_03575 or pru:PRU_0018 or pbv:AR543_08185.
- XAN + Ribose 1-phosphate -> Phosphate + Xanthosine in the cytosol. Xanthosine:Orthophosphate Ribosyltransferase (EC 2.4.2.-, 2.4.2.1), encoded by pru:PRU_0310.
- Guanine + Ribose 1-phosphate -> Phosphate + Guanosine in the cytosol. Purine Nucleoside Phosphorylase (EC 2.4.2.1, 2.4.2.15), encoded by pru:PRU_0310.
- H2O + GMP <-> Guanosine + Phosphate in the cytosol. 5'-AMP nucleotidase (EC 3.1.3.5), encoded by fpla:A4U99_16375 or dun:FDZ78_08885 or peo:AS203_09005 or vma:VAB18032_03575 or pru:PRU_0018 or pbv:AR543_08185.
- dAMP + H2O -> Deoxyadenosine + Phosphate in the cytosol. 2'-Deoxyadenosine 5'-monophosphate phosphohydrolase (EC 3.1.3.5), encoded by fpla:A4U99_16375 or dun:FDZ78_08885 or peo:AS203_09005 or vma:VAB18032_03575 or pru:PRU_0018 or pbv:AR543_08185.
- ATP + APS -> AppppA + Sulfate + H+ in the cytosol. APS:ATP adenylyltransferase (EC 2.7.7.53), encoded by cii:CIMIT_07040.
- ATP + ADP -> Phosphate + H+ + AppppA in the cytosol. ADP:ATP adenylyltransferase (EC 2.7.7.53), encoded by cii:CIMIT_07040.
- ATP -> cAMP + PPi + H+ in the cytosol. Adenylate Cyclase, Nucleus (EC 4.6.1.1), encoded by marb:CJ263_19585 or lfs:HFV01_24045 or emx:FKV68_21460 or rga:RGR602_CH00817 or scn:Solca_2394 or bof:FQV39_14950 or gfl:GRFL_2042 or pfus:ADJ77_00060.
- GTP -> cGMP + PPi + H+ in the cytosol. Guanylate Cyclase, Nucleus (EC 4.6.1.1, 4.6.1.2), encoded by marb:CJ263_19585 or lfs:HFV01_24045 or emx:FKV68_21460 or rga:RGR602_CH00817 or scn:Solca_2394 or bof:FQV39_14950 or gfl:GRFL_2042 or pfus:ADJ77_00060.
- Guanosine 3',5'-bis(diphosphate) + H2O -> PPi + GDP in the cytosol. Guanosine-3',5'-bis(diphosphate) 3'-pyrophosphohydrolase (EC 3.1.7.2), encoded by poc:NCTC13071_01126 or poc:NCTC13071_00164.
- ATP + GTP <-> Guanosine 5'-triphosphate,3'-diphosphate + AMP + 2 H+ in the cytosol. Gtp Diphosphokinase (EC 2.7.6.5), encoded by poc:NCTC13071_01126 or poc:NCTC13071_00164.
- ATP + IDP <-> ADP + ITP in the cytosol. ATP:IDP phosphotransferase (EC 2.7.4.6), encoded by bsa:Bacsa_0793.
- H2O + ITP -> PPi + 2 H+ + IMP in the cytosol. Inosine 5'-triphosphate pyrophosphohydrolase (EC 3.6.1.-, 3.6.1.19, 3.6.1.8), encoded by pmz:HMPREF0659_A5030 or bvu:BVU_2575.
- H2O + NAD + IMP <-> NADH + H+ + XMP in the cytosol. IMP dehydrogenase (EC 1.1.1.205), encoded by mla:Mlab_1382 or pru:PRU_0032.
- XMP + H2O -> Xanthosine + Phosphate in the cytosol. Xanthosine 5'-Phosphate Phosphohydrolase (EC 3.1.3.5), encoded by fpla:A4U99_16375 or dun:FDZ78_08885 or peo:AS203_09005 or vma:VAB18032_03575 or pru:PRU_0018 or pbv:AR543_08185.
- ATP + NH3 + XMP -> PPi + AMP + 3 H+ + GMP in the cytosol. Gmp Synthetase (EC 6.3.4.1, 6.3.5.2), encoded by poc:NCTC13071_01941.
- GMP + ATP + H+ <-> GDP + ADP in the cytosol. Guanylate Kinase (EC 2.7.4.8), encoded by peo:AS203_10590.
- H2O + ATP + L-Glutamine + XMP -> PPi + AMP + L-Glutamate + 3 H+ + GMP in the cytosol. GMP synthase (EC 6.3.5.2), encoded by poc:NCTC13071_01941.
- GTP + L-Aspartate + IMP -> Phosphate + GDP + 2 H+ + Adenylosuccinate in the cytosol. ADENYLOSUCCINATE-SYNTHASE-RXN (EC 6.3.4.4), encoded by pru:PRU_0986.
- Adenylosuccinate <-> AMP + Fumarate in the cytosol. 6-N-(1,2-dicarboxyethyl)AMP AMP-lyase (EC 4.3.2.2), encoded by pmz:HMPREF0659_A6153.
- SAICAR <-> AICAR + Fumarate in the cytosol. 6-N-(1,2-Dicarboxyethyl)Amp Amp-Lyase (EC 4.3.2.2), encoded by pmz:HMPREF0659_A6153.
- 10-Formyltetrahydrofolate + AICAR <-> FAICAR + Tetrahydrofolate in the cytosol. 10-Formyltetrahydrofolate:5'-phosphoribosyl-5-amino-4- (EC 2.1.2.3), encoded by alq:C7Y71_005445 or pru:PRU_1927.
- 10-Formyltetrahydrofolate + GAR <-> H+ + Tetrahydrofolate + N-Formyl-GAR in the cytosol. Phosphoribosylglycinamide Formyltransferase (EC 2.1.2.2), encoded by pit:PIN17_A1124.
- N-Formyl-GAR + H2O + ATP + L-Glutamine -> ADP + Phosphate + L-Glutamate + H+ + 5'-Phosphoribosylformylglycinamidine in the cytosol. Phosphoribosylformylglycinamidine Synthase (EC 6.3.5.3), encoded by pru:PRU_2663.
- 5'-Phosphoribosylformylglycinamidine + ATP <-> AIR + ADP + Phosphate + H+ in the cytosol. Phosphoribosylformylglycinamidine Cyclo-Ligase (EC 6.3.3.1), encoded by pru:PRU_0720.
- FAICAR -> H2O + IMP in the cytosol. IMP 1,2-hydrolase (decyclizing) (EC 2.1.2.3, 3.5.4.10), encoded by alq:C7Y71_005445 or pru:PRU_1927.
- ->. ATP:ADP phosphatransferase, encoded by bsa:Bacsa_0793. Closed in the default model.
- ATP + GDP <-> ADP + GTP in the cytosol. Gdp Phosphotransferase (EC 2.7.4.6), encoded by bsa:Bacsa_0793.
- dIDP + ATP <-> dITP + ADP in the cytosol. Atp:Didp Phosphotransferase (EC 2.7.4.6), encoded by bsa:Bacsa_0793.
- H2O + dITP -> dIMP + PPi + 2 H+ in the cytosol. 2'-Deoxyinosine-5'-triphosphate pyrophosphohydrolase (EC 3.6.1.-, 3.6.1.19), encoded by pmz:HMPREF0659_A5030 or bvu:BVU_2575.
- PRPP + H2O + L-Glutamine -> 5-Phosphoribosylamine + PPi + L-Glutamate + H+ in the cytosol. Glutamine Ribosylpyrophosphate 5-Phosphate Amidotransferase (EC 2.4.2.14), encoded by alq:C7Y71_006140.
- ATP + Glycine + 5-Phosphoribosylamine -> GAR + ADP + Phosphate + H+ in the cytosol. Phosphoribosylglycinamide Synthetase (EC 6.3.4.13), encoded by poc:NCTC13071_02065.
- 5'-Phosphoribosyl-4-carboxy-5-aminoimidazole + ATP + L-Aspartate -> ADP + Phosphate + 2 H+ + SAICAR in the cytosol. Phosphoribosylaminoimidazole-Succinocarboxamide Synthetase (EC 6.3.2.6), encoded by pru:PRU_0723.
- 5'-Phosphoribosyl-4-carboxy-5-aminoimidazole -> 5-phosphoribosyl-5-carboxyaminoimidazole + H+ in the cytosol. 5-carboxyamino-1-(5-phospho-D-ribosyl)imidazole carboxymutase (EC 5.4.99.18), encoded by bvu:BVU_1416.
- GDP + trdrd <-> H2O + dGDP + trdox in the cytosol. 2'-Deoxyguanosine 5'-diphosphate:oxidized-thioredoxin (EC 1.17.4.1), encoded by peo:AS203_11390 or peo:AS203_06495 or erm:EYR00_05710 or peo:AS203_11395.
- ATP + dGMP + H+ <-> ADP + dGDP in the cytosol. Dgmp Phosphotransferase (EC 2.7.4.12, 2.7.4.8), encoded by peo:AS203_10590.
- ATP + dGDP <-> ADP + dGTP in the cytosol. Dgdp Phosphotransferase (EC 2.7.4.6), encoded by bsa:Bacsa_0793.
- Phosphoenolpyruvate + H+ + dGDP <-> Pyruvate + dGTP in the cytosol. dATP:pyruvate O2-phosphotransferase (EC 2.7.1.40), encoded by mlp:MLM_2537.
- GDP + Phosphoenolpyruvate + H+ <-> Pyruvate + GTP in the cytosol. GTP:pyruvate 2-O-phosphotransferase (EC 2.7.1.40), encoded by mlp:MLM_2537.
- Phosphoenolpyruvate + H+ + dADP <-> Pyruvate + dATP in the cytosol. dATP:pyruvate 2-O-phosphotransferase (EC 2.7.1.40), encoded by mlp:MLM_2537.
- ATP + dADP <-> ADP + dATP in the cytosol. Dadp Phosphotransferase (EC 2.7.4.6), encoded by bsa:Bacsa_0793.
- H2O + dGTP -> PPi + 2 H+ + dGMP in the cytosol. 2'-Deoxyguanosine 5'-triphosphate diphosphohydrolase (EC 3.6.1.-, 3.6.1.19), encoded by pmz:HMPREF0659_A5030 or bvu:BVU_2575.
- H2O + dGMP -> Deoxyguanosine + Phosphate in the cytosol. 2'-Deoxyguanosine 5'-monophosphate phosphohydrolase (EC 3.1.3.5), encoded by fpla:A4U99_16375 or dun:FDZ78_08885 or peo:AS203_09005 or vma:VAB18032_03575 or pru:PRU_0018 or pbv:AR543_08185.
- H2O + dGTP <-> Triphosphate + Deoxyguanosine + H+ in the cytosol. dGTP triphosphohydrolase (EC 3.1.5.1), encoded by pru:PRU_2915.
- ADP + trdrd <-> H2O + dADP + trdox in the cytosol. 2'-Deoxyadenosine 5'-diphosphate:oxidized-thioredoxin (EC 1.17.4.1), encoded by peo:AS203_11390 or peo:AS203_06495 or erm:EYR00_05710 or peo:AS203_11395.
- ATP + H+ + dAMP <-> ADP + dADP in the cytosol. Atp:Damp Phosphotransferase (EC 2.7.4.11, 2.7.4.3), encoded by pit:PIN17_A1053.
- H2O + ATP -> ADP + Phosphate + H+ in the cytosol. 3.6.4.9-RXN (EC 3.6.1.15, 3.6.1.3, 3.6.1.5), encoded by mhi:Mhar_2117.
- Guanine + H2O + H+ -> XAN + NH3 in the cytosol. Guanine Deaminase (EC 3.5.4.3), encoded by pru:PRU_1554.
- PRPP + XAN -> PPi + H+ + XMP in the cytosol. Xmp:Pyrophosphate Phosphoribosyltransferase (EC 2.4.2.22, 2.4.2.8), encoded by peo:AS203_01995.
- Guanine + deoxyribose-1-phosphate -> Phosphate + Deoxyguanosine in the cytosol. Deoxyguanosine:orthophosphate ribosyltransferase (EC 2.4.2.1, 2.4.2.4), encoded by pru:PRU_0310.
- HYXN + deoxyribose-1-phosphate -> Deoxyinosine + Phosphate in the cytosol. Deoxyinosine:orthophosphate ribosyltransferase (EC 2.4.2.1, 2.4.2.4), encoded by pru:PRU_0310.
- XTP + H2O -> PPi + 2 H+ + XMP in the cytosol. XTP pyrophosphohydrolase (EC 3.6.1.-, 3.6.1.19, 3.6.1.66), encoded by pmz:HMPREF0659_A5030 or bvu:BVU_2575.
- H2O + GTP -> PPi + 2 H+ + GMP in the cytosol. GTP diphosphohydrolase (diphosphate-forming) (EC 3.6.1.19, 3.6.1.8), encoded by pmz:HMPREF0659_A5030 or bvu:BVU_2575.
- PRPP + Guanine -> PPi + H+ + GMP in the cytosol. Diphosphate 5-Phospho-Alpha-D-Ribosyltransferase (EC 2.4.2.22, 2.4.2.7, 2.4.2.8), encoded by peo:AS203_11930 or peo:AS203_01995.
- 5-Amino-4-imidazolecarboxyamide + PRPP -> AICAR + PPi + H+ in the cytosol. 1-(5'-Phosphoribosyl)-5-Amino-4-Imidazolecarboxamide:Pyrophosphate Phosphoribosyltransferase (EC 2.4.2.7), encoded by peo:AS203_11930.
- 2',3'-Cyclic GMP + H2O <-> Gp + H+ in the cytosol. 2',3'-Cyclic GMP 3'-nucleotidohydrolase (EC 3.1.4.16), encoded by peo:AS203_04765.
- H2O + Gp -> Phosphate + Guanosine in the cytosol. 3'-nucleotidase (GMP) (EC 3.1.3.6), encoded by peo:AS203_04765.
- 2',3'-Cyclic AMP + H2O <-> 3'-AMP + H+ in the cytosol. 2',3'-Cyclic AMP 3'-nucleotidohydrolase (EC 3.1.4.16), encoded by peo:AS203_04765.
- H2O + 3'-AMP -> Phosphate + Adenosine in the cytosol. 3'-Adenosine monophosphate phosphohydrolase (EC 3.1.3.6), encoded by peo:AS203_04765.
- PRPP + HYXN -> PPi + H+ + IMP in the cytosol. Hypoxanthine Phosphoribosyltransferase (EC 2.4.2.8), encoded by peo:AS203_01995.
- ATP + AMP + H+ <-> 2 ADP in the cytosol. Adenylokinase (EC 2.7.4.3), encoded by pit:PIN17_A1053.

Genes: peo:AS203_10590, nio:NITINOP_1277, cad:Curi_c25190, alus:STSP2_00020, kna:B0W47_02390, tht:E2K93_01680, bbt:BBta_6984, sulr:B649_04385, fsu:Fisuc_0147, fpla:A4U99_16375, dun:FDZ78_08885, peo:AS203_09005, vma:VAB18032_03575, pru:PRU_0018, pbv:AR543_08185, pmz:HMPREF0659_A6153, cii:CIMIT_07040, marb:CJ263_19585, lfs:HFV01_24045, emx:FKV68_21460, rga:RGR602_CH00817, scn:Solca_2394, bof:FQV39_14950, gfl:GRFL_2042, pfus:ADJ77_00060, poc:NCTC13071_01126, poc:NCTC13071_00164, bsa:Bacsa_0793, mla:Mlab_1382, pru:PRU_0032, alq:C7Y71_006140, pru:PRU_0723, bvu:BVU_1416, peo:AS203_11390, peo:AS203_06495, erm:EYR00_05710, peo:AS203_11395, mlp:MLM_2537, mhi:Mhar_2117, pru:PRU_1554, pru:PRU_0310, pmz:HMPREF0659_A5030, bvu:BVU_2575, pru:PRU_0720, pru:PRU_2915, poc:NCTC13071_01941, pru:PRU_0986, poc:NCTC13071_02065, alq:C7Y71_005445, pru:PRU_1927, peo:AS203_11930, peo:AS203_01995, peo:AS203_04765, pit:PIN17_A1053, pru:PRU_2663, pit:PIN17_A1124